Molybdopterin biosynthesis in Methyloceanibacter stevinii

Class: Cofactor biosynthesis. Proteins placed by automatic annotation (unreviewed entries).

Member: molybdopterin synthase (EC 2.8.1.12). Genes: AUC70_13855 (A0A1E3VVA8)
  2 [molybdopterin-synthase sulfur-carrier protein]-C-terminal-Gly-aminoethanethioate + cyclic pyranopterin phosphate + H2O = molybdopterin + 2 [molybdopterin-synthase sulfur-carrier protein]-C-terminal Gly-Gly + 2 H(+) [RHEA:26333]
Member: molybdopterin molybdotransferase (EC 2.10.1.1). Genes: AUC70_06710 (A0A1E3VLF7)
  adenylyl-molybdopterin + molybdate = Mo-molybdopterin + AMP + H(+) [RHEA:35047]
Member: GTP 3',8-cyclase (EC 4.1.99.22). Genes: moaA (AUC70_00545, A0A1E3VVJ9)
  GTP + AH2 + S-adenosyl-L-methionine = (8S)-3',8-cyclo-7,8-dihydroguanosine 5'-triphosphate + 5'-deoxyadenosine + L-methionine + A + H(+) [RHEA:49576]
Member: cyclic pyranopterin monophosphate synthase (EC 4.6.1.17). Genes: moaC (AUC70_06715, A0A1E3VN33)
  (8S)-3',8-cyclo-7,8-dihydroguanosine 5'-triphosphate = cyclic pyranopterin phosphate + diphosphate [RHEA:49580]
Other members. Genes: AUC70_03880 (A0A1E3VNQ7)
